Pathway: Taurine and hypotaurine metabolism - Aestuarium zhoushanense
KEGG pathway rbz00430
Organism: Aestuarium zhoushanense (Prokaryotes > Bacteria > Alphaproteobacteria > Aestuarium)
The steps and any description are KEGG's general ones. This genome's genes are matched to them by orthology.
Class: Metabolism > Metabolism of other amino acids

Phosphate acetyltransferase-acetate kinase pathway, acetyl-CoA => acetate (module M00579, complete in this genome):
Step 1: Acetyl-CoA <=> Acetyl phosphate. Acetyl-CoA + Orthophosphate <=> CoA + Acetyl phosphate (R00230, EC 2.3.1.8). Catalysed by phosphate acetyltransferase: B9057_12040, B9057_14595, B9057_06100.
Step 2: Acetyl phosphate <=> Acetate. ATP + Acetate <=> ADP + Acetyl phosphate (R00315, EC 2.7.2.1). Catalysed by acetate kinase: B9057_14590, B9057_11840, B9057_06095.

Further reactions:
  Sulfoacetaldehyde => Acetyl phosphate + Sulfite. Sulfoacetaldehyde + Orthophosphate <=> Acetyl phosphate + Sulfite (R05651, EC 2.3.3.15). Catalysed by sulfoacetaldehyde acetyltransferase: B9057_12050.
  Taurine => Sulfoacetaldehyde. Taurine + H2O + 2 Ferricytochrome c <=> Sulfoacetaldehyde + Ammonia + 2 Ferrocytochrome c + 2 H+ (R01685, EC 1.4.2.-). Catalysed by taurine dehydrogenase small subunit: B9057_12060; taurine dehydrogenase large subunit: B9057_12055.
  Taurine + Pyruvate <=> Sulfoacetaldehyde + L-Alanine (R05652, EC 2.6.1.77). Catalysed by taurine-pyruvate aminotransferase: B9057_11330.
  L-Alanine <=> Pyruvate. L-Alanine + NAD+ + H2O <=> Pyruvate + Ammonia + NADH + H+ (R00396, EC 1.4.1.1). Catalysed by alanine dehydrogenase: B9057_10595.

Modules complete in this genome:
  Phosphate acetyltransferase-acetate kinase pathway, acetyl-CoA => acetate (M00579)
